Pathway: Homologous recombination - Microlunatus phosphovorus
KEGG pathway mph03440
Organism: Microlunatus phosphovorus (Prokaryotes > Bacteria > Actinomycetota > Microlunatus)
Derived from the reference map by orthology, which does not show that the pathway is active here.
Class: Genetic Information Processing > Replication and repair

[Genes]
  pnp (MLP_15870): polyribonucleotide nucleotidyltransferase [K00962; EC 2.7.7.8]
  ruvC (MLP_28410): Holliday junction endonuclease RuvC [K01159; EC 3.1.21.10]
  dnaB (MLP_51270): replicative DNA helicase [K02314; EC 5.6.2.3]
  dnaG (MLP_33580): DNA primase [K02316; EC 2.7.7.101]
  polA (MLP_40970): DNA polymerase I [K02335; EC 2.7.7.7]
  dnaE (MLP_28710): DNA polymerase III subunit alpha [K02337; EC 2.7.7.7]
  dnaN (MLP_00030): DNA polymerase III subunit beta [K02338; EC 2.7.7.7]
  holA (MLP_34540): DNA polymerase III subunit delta [K02340; EC 2.7.7.7]
  holB (MLP_49640): DNA polymerase III subunit delta' [K02341; EC 2.7.7.7]
  dnaQ (MLP_41730): DNA polymerase III subunit epsilon [K02342; EC 2.7.7.7]
  dnaX (MLP_50400): DNA polymerase III subunit gamma/tau [K02343; EC 2.7.7.7]
  ssb (MLP_37140): single-strand DNA-binding protein [K03111]
  MLP_37260: single-strand DNA-binding protein [K03111]
  ssb (MLP_53020): single-strand DNA-binding protein [K03111]
  MLP_00680: DNA repair protein SbcC/Rad50 [K03546]
  MLP_00690: DNA repair protein SbcD/Mre11 [K03547]
  ruvA (MLP_28400): holliday junction DNA helicase RuvA [K03550]
  ruvB (MLP_28390): Holliday junction DNA helicase RuvB [K03551; EC 5.6.2.4]
  recA (MLP_21150): recombination protein RecA [K03553]
  recX (MLP_21160): regulatory protein [K03565]
  recD (MLP_31740): exodeoxyribonuclease V alpha chain [K03581; EC 3.1.11.5]
  recB (MLP_31730): exodeoxyribonuclease V beta chain [K03582; EC 3.1.11.5]
  recC (MLP_31720): exodeoxyribonuclease V gamma chain [K03583; EC 3.1.11.5]
  recO (MLP_33960): DNA repair protein RecO (recombination protein O) [K03584]
  recF (MLP_00110): DNA replication and repair protein RecF [K03629]
  recN (MLP_17430): DNA repair protein RecN (Recombination protein N) [K03631]
  MLP_46900: putative ATP-dependent DNA helicase [K03654; EC 5.6.2.4]
  MLP_04540: hypothetical protein [K03655; EC 5.6.2.4]
  recG (MLP_16070): ATP-dependent DNA helicase RecG [K03655; EC 5.6.2.4]
  MLP_35820: hypothetical protein [K03655; EC 5.6.2.4]
  MLP_38130: hypothetical protein [K03655; EC 5.6.2.4]
  uvrD1 (MLP_12460): ATP-dependent DNA helicase UvrD1 [K03657; EC 5.6.2.4]
  uvrD2 (MLP_31600): ATP-dependent DNA helicase UvrD2 [K03657; EC 5.6.2.4]
  MLP_31820: putative ATP-dependent DNA helicase [K03657; EC 5.6.2.4]
  priA (MLP_26280): putative primosomal protein N' [K04066; EC 5.6.2.4]
  recR (MLP_50380): recombination protein RecR [K06187]
